Peptidoglycan biosynthesis in Methylobacterium phyllostachyos

Class: Cell wall biogenesis. Proteins placed by automatic annotation (unreviewed entries).

Member: D-alanine--D-alanine ligase (EC 6.3.2.4). Genes: ddl (SAMN05216360_114145, A0A1H0GM51)
  2 D-alanine + ATP = D-alanyl-D-alanine + ADP + phosphate + H(+) [RHEA:11224]
Member: UDP-N-acetylmuramate dehydrogenase (EC 1.3.1.98). Genes: murB (SAMN05216360_114148, A0A1H0GME1)
  UDP-N-acetyl-alpha-D-muramate + NADP(+) = UDP-N-acetyl-3-O-(1-carboxyvinyl)-alpha-D-glucosamine + NADPH + H(+) [RHEA:12248]
Member: glutamate racemase (EC 5.1.1.3). Genes: murI (SAMN05216360_114183, A0A1H0GQL9)
  L-glutamate = D-glutamate [RHEA:12813]
Member: UDP-N-acetylmuramoyl-L-alanine--D-glutamate ligase (EC 6.3.2.9). Genes: murD (SAMN05216360_114154, A0A1H0GN99)
  UDP-N-acetyl-alpha-D-muramoyl-L-alanine + D-glutamate + ATP = UDP-N-acetyl-alpha-D-muramoyl-L-alanyl-D-glutamate + ADP + phosphate + H(+) [RHEA:16429]
Member: UDP-N-acetylglucosamine 1-carboxyvinyltransferase (EC 2.5.1.7). Genes: murA (SAMN05216360_109260, A0A1H0CRA7)
  phosphoenolpyruvate + UDP-N-acetyl-alpha-D-glucosamine = UDP-N-acetyl-3-O-(1-carboxyvinyl)-alpha-D-glucosamine + phosphate [RHEA:18681]
Member: UDP-N-acetylmuramate--L-alanine ligase (EC 6.3.2.8). Genes: murC (SAMN05216360_114150, A0A1H0GMT3)
  UDP-N-acetyl-alpha-D-muramate + L-alanine + ATP = UDP-N-acetyl-alpha-D-muramoyl-L-alanine + ADP + phosphate + H(+) [RHEA:23372]
Member: UDP-N-acetylmuramoyl-L-alanyl-D-glutamate--2,6-diaminopimelate ligase (EC 6.3.2.13). Genes: murE (SAMN05216360_114157, A0A1H0GNI2)
  UDP-N-acetyl-alpha-D-muramoyl-L-alanyl-D-glutamate + meso-2,6-diaminopimelate + ATP = UDP-N-acetyl-alpha-D-muramoyl-L-alanyl-gamma-D-glutamyl-meso-2,6-diaminopimelate + ADP + phosphate + H(+) [RHEA:23676]
Member: peptidoglycan glycosyltransferase (EC 2.4.99.28). Genes: mtgA (SAMN05216360_102155, A0A1G9TEE5), SAMN05216360_102495 (A0A1G9UEJ3), SAMN05216360_104127 (A0A1G9WU31), SAMN05216360_107137 (A0A1H0ABF9), SAMN05216360_112176 (A0A1H0F9A3), SAMN05216360_11342 (A0A1H0FPZ2), SAMN05216360_11375 (A0A1H0FSK4)
  [GlcNAc-(1->4)-Mur2Ac(oyl-L-Ala-gamma-D-Glu-L-Lys-D-Ala-D-Ala)](n)-di-trans,octa-cis-undecaprenyl diphosphate + beta-D-GlcNAc-(1->4)-Mur2Ac(oyl-L-Ala-gamma-D-Glu-L-Lys-D-Ala-D-Ala)-di-trans,octa-cis-undecaprenyl diphosphate = [GlcNAc-(1->4)-Mur2Ac(oyl-L-Ala-gamma-D-Glu-L-Lys-D-Ala-D-Ala)](n+1)-di-trans,octa-cis-undecaprenyl diphosphate + di-trans,octa-cis-undecaprenyl diphosphate + H(+) [RHEA:23708]
Member: UDP-N-acetylmuramoyl-tripeptide--D-alanyl-D-alanine ligase (EC 6.3.2.10). Genes: murF (SAMN05216360_114156, A0A1H0GNM5)
  D-alanyl-D-alanine + UDP-N-acetyl-alpha-D-muramoyl-L-alanyl-gamma-D-glutamyl-meso-2,6-diaminopimelate + ATP = UDP-N-acetyl-alpha-D-muramoyl-L-alanyl-gamma-D-glutamyl-meso-2,6-diaminopimeloyl-D-alanyl-D-alanine + ADP + phosphate + H(+) [RHEA:28374]
Member: phospho-N-acetylmuramoyl-pentapeptide-transferase (EC 2.7.8.13). Genes: mraY (SAMN05216360_114155, A0A1H0GNM0)
  UDP-N-acetyl-alpha-D-muramoyl-L-alanyl-gamma-D-glutamyl-meso-2,6-diaminopimeloyl-D-alanyl-D-alanine + di-trans,octa-cis-undecaprenyl phosphate = di-trans,octa-cis-undecaprenyl diphospho-N-acetyl-alpha-D-muramoyl-L-alanyl-D-glutamyl-meso-2,6-diaminopimeloyl-D-alanyl-D-alanine + UMP [RHEA:28386]
Member: undecaprenyldiphospho-muramoylpentapeptide beta-N-acetylglucosaminyltransferase (EC 2.4.1.227). Genes: murG (SAMN05216360_114151, A0A1H0GMM5)
  di-trans,octa-cis-undecaprenyl diphospho-N-acetyl-alpha-D-muramoyl-L-alanyl-D-glutamyl-meso-2,6-diaminopimeloyl-D-alanyl-D-alanine + UDP-N-acetyl-alpha-D-glucosamine = di-trans,octa-cis-undecaprenyl diphospho-[N-acetyl-alpha-D-glucosaminyl-(1->4)]-N-acetyl-alpha-D-muramoyl-L-alanyl-D-glutamyl-meso-2,6-diaminopimeloyl-D-alanyl-D-alanine + UDP + H(+) [RHEA:31227]
Other members. Genes: SAMN05216360_101284 (A0A1G9RLW8), SAMN05216360_101319 (A0A1G9RNM1), SAMN05216360_101440 (A0A1G9S052), SAMN05216360_105279 (A0A1G9YFL8), SAMN05216360_106123 (A0A1G9Z669), SAMN05216360_106142 (A0A1G9Z6T8), SAMN05216360_106242 (A0A1G9ZEV8), SAMN05216360_106292 (A0A1G9ZIS7), SAMN05216360_108231 (A0A1H0BML7), SAMN05216360_108266 (A0A1H0BR82), SAMN05216360_109180 (A0A1H0CJF6), murJ (SAMN05216360_111122, A0A1H0EBI0), SAMN05216360_111149 (A0A1H0EE90), SAMN05216360_112217 (A0A1H0FD89), SAMN05216360_11575 (A0A1H0H3A5), SAMN05216360_11585 (A0A1H0H4B1), SAMN05216360_11693 (A0A1H0HPF4), SAMN05216360_12014 (A0A1H0ISB8), SAMN05216360_1224 (A0A1H0JAV6), SAMN05216360_13611 (A0A1H0LIS2)
